# One carbon pool by folate - Leisingera caerulea
KEGG pathway lcae00670
Organism: Leisingera caerulea (Prokaryotes > Bacteria > Alphaproteobacteria > Leisingera)
The steps and any description are KEGG's general ones. This genome's genes are matched to them by orthology.
Class: Metabolism > Metabolism of cofactors and vitamins

## C1-unit interconversion, prokaryotes (module M00140, complete in this genome)
Step 1: Tetrahydrofolate <=> 5,10-Methylenetetrahydrofolate. 5,10-Methylenetetrahydrofolate + Glycine + H2O <=> Tetrahydrofolate + L-Serine (R00945, EC 2.1.2.1). Catalysed by glycine hydroxymethyltransferase: K3721_01460, K3721_06585, K3721_16150.
Step 2: 5,10-Methylenetetrahydrofolate <=> 5,10-Methenyltetrahydrofolate. 5,10-Methylenetetrahydrofolate + NADP+ <=> 5,10-Methenyltetrahydrofolate + NADPH (R01220, EC 1.5.1.5). Catalysed by methylenetetrahydrofolate dehydrogenase (NADP+) / methenyltetrahydrofolate cyclohydrolase: folD (K3721_13045), folD (K3721_16210).
Step 3: 5,10-Methenyltetrahydrofolate <=> 10-Formyltetrahydrofolate. 5,10-Methenyltetrahydrofolate + H2O <=> 10-Formyltetrahydrofolate + H+ (R01655, EC 3.5.4.9). Catalysed by methylenetetrahydrofolate dehydrogenase (NADP+) / methenyltetrahydrofolate cyclohydrolase: folD.
Step 4: 10-Formyltetrahydrofolate <=> Tetrahydrofolate. Tetrahydrofolate + Formate + ATP <=> ADP + Orthophosphate + 10-Formyltetrahydrofolate (R00943, EC 6.3.4.3). Catalysed by formate--tetrahydrofolate ligase: K3721_13050, K3721_16215.

## Betaine biosynthesis, choline => betaine (module M00555, complete in this genome)
Step 1: Choline => Betaine aldehyde. Choline + Acceptor <=> Betaine aldehyde + Reduced acceptor (R01025, EC 1.1.99.1). Catalysed by choline dehydrogenase: betA (K3721_05890).
Step 2: Betaine aldehyde => Betaine. Betaine aldehyde + NAD+ + H2O <=> Betaine + NADH + 2 H+ (R02565, EC 1.2.1.8). Catalysed by betaine-aldehyde dehydrogenase: betB (K3721_05885). Alternatively: Betaine aldehyde + NADP+ + H2O <=> Betaine + NADPH + 2 H+ (R02566, EC 1.2.1.8). Catalysed by betaine-aldehyde dehydrogenase: betB.

## Methionine degradation (module M00035, partly present)
Step 1: L-Methionine => S-Adenosyl-L-methionine. Orthophosphate + Diphosphate + S-Adenosyl-L-methionine <=> ATP + L-Methionine + H2O (R00177, EC 2.5.1.6). Catalysed by S-adenosylmethionine synthetase: metK (K3721_15390).
Step 2: S-Adenosyl-L-methionine => S-Adenosyl-L-homocysteine. S-Adenosyl-L-methionine + DNA cytosine <=> S-Adenosyl-L-homocysteine + 5-Methylcytosine in DNA (R04858, EC 2.1.1.37). Catalysed by DNA (cytosine-5)-methyltransferase 1: K3721_11630.
Step 3: S-Adenosyl-L-homocysteine => L-Homocysteine. S-Adenosyl-L-homocysteine + H2O <=> Adenosine + L-Homocysteine (R00192, EC 3.13.2.1). Catalysed by adenosylhomocysteinase: ahcY (K3721_17775).
Step 4: L-Serine + L-Homocysteine => L-Cystathionine. Reaction R01290. No gene is listed for this step.

## Further reactions
* N,N-Dimethylglycine => Sarcosine. N,N-Dimethylglycine + Tetrahydrofolate + Electron-transferring flavoprotein <=> Sarcosine + 5,10-Methylenetetrahydrofolate + Reduced electron-transferring flavoprotein (R01565, EC 1.5.8.4). Catalysed by dimethylglycine dehydrogenase: K3721_03965, K3721_09475, K3721_15285, K3721_16875, K3721_19865, K3721_20370, K3721_03875, K3721_13810.
* L-Cystathionine => L-Cysteine. L-Cystathionine + H2O <=> L-Cysteine + Ammonia + 2-Oxobutanoate (R01001, EC 4.4.1.1). Catalysed by cystathionine gamma-lyase: K3721_20835.
* 5-Methyltetrahydrofolate <=> Tetrahydrofolate. 5-Methyltetrahydrofolate + L-Homocysteine <=> Tetrahydrofolate + L-Methionine (R00946, EC 2.1.1.13). Catalysed by 5-methyltetrahydrofolate--homocysteine methyltransferase: K3721_08360, bmt (K3721_09685).
* Tetrahydrofolate <=> 5,10-Methylenetetrahydrofolate. [Protein]-S8-aminomethyldihydrolipoyllysine + Tetrahydrofolate <=> Dihydrolipoylprotein + 5,10-Methylenetetrahydrofolate + Ammonia (R04125, EC 2.1.2.10). Catalysed by glycine cleavage system T protein (aminomethyltransferase): K3721_09865, gcvT (K3721_13770), tdm (K3721_16200), K3721_16250.
* 5,10-Methylenetetrahydrofolate <=> Dihydrofolate. dUMP + 5,10-Methylenetetrahydrofolate <=> Dihydrofolate + dTMP (R02101, EC 2.1.1.45). Catalysed by thymidylate synthase: K3721_06235.
* Dihydrofolate <=> Tetrahydrofolate. Tetrahydrofolate + NAD+ <=> Dihydrofolate + NADH + H+ (R00936, EC 1.5.1.3). Catalysed by dihydrofolate reductase: K3721_06240.
* Dihydrofolate <=> Tetrahydrofolate. Tetrahydrofolate + NADP+ <=> Dihydrofolate + NADPH + H+ (R00939, EC 1.5.1.3). Catalysed by dihydrofolate reductase: K3721_06240.
* 5,10-Methylenetetrahydrofolate => 5-Methyltetrahydrofolate. 5-Methyltetrahydrofolate + NAD+ <=> 5,10-Methylenetetrahydrofolate + NADH + H+ (R07168, EC 1.5.1.54). Catalysed by methylenetetrahydrofolate reductase (NADH): K3721_06465, K3721_08365, K3721_14410.
* 5,10-Methenyltetrahydrofolate => Folinic acid. Folinic acid <=> 5,10-Methenyltetrahydrofolate + H2O (R02300, EC 2.1.2.10). Catalysed by glycine cleavage system T protein (aminomethyltransferase): K3721_09865, gcvT, tdm, K3721_16250.
* Folinic acid => 5,10-Methenyltetrahydrofolate. ATP + Folinic acid + H+ <=> ADP + Orthophosphate + 5,10-Methenyltetrahydrofolate (R02301, EC 6.3.3.2). Catalysed by 5-formyltetrahydrofolate cyclo-ligase: K3721_05805.
* 5,10-Methenyltetrahydrofolate => Tetrahydrofolate. 5'-Phosphoribosylglycinamide + 5,10-Methenyltetrahydrofolate + H2O <=> 5'-Phosphoribosyl-N-formylglycinamide + Tetrahydrofolate (R04326, EC 2.1.2.2). Catalysed by phosphoribosylglycinamide formyltransferase 1: purN (K3721_09730).
* 10-Formyltetrahydrofolate <=> Tetrahydrofolate. 10-Formyltetrahydrofolate + 5'-Phosphoribosylglycinamide <=> Tetrahydrofolate + 5'-Phosphoribosyl-N-formylglycinamide (R04325, EC 2.1.2.2). Catalysed by phosphoribosylglycinamide formyltransferase 1: purN.
* 10-Formyltetrahydrofolate <=> Tetrahydrofolate. 10-Formyltetrahydrofolate + 1-(5'-Phosphoribosyl)-5-amino-4-imidazolecarboxamide <=> Tetrahydrofolate + 1-(5'-Phosphoribosyl)-5-formamido-4-imidazolecarboxamide (R04560, EC 2.1.2.3). Catalysed by phosphoribosylaminoimidazolecarboxamide formyltransferase / IMP cyclohydrolase: purH (K3721_00045).
* Folate => Tetrahydrofolate. Tetrahydrofolate + 2 NAD+ <=> Folate + 2 NADH + 2 H+ (R00937, EC 1.5.1.3). Catalysed by dihydrofolate reductase: K3721_06240.
* Folate => Tetrahydrofolate. Tetrahydrofolate + 2 NADP+ <=> Folate + 2 NADPH + 2 H+ (R00940, EC 1.5.1.3). Catalysed by dihydrofolate reductase: K3721_06240.
* Folate <=> Dihydrofolate. Dihydrofolate + NAD+ <=> Folate + NADH + H+ (R02235, EC 1.5.1.3). Catalysed by dihydrofolate reductase: K3721_06240.
* Folate <=> Dihydrofolate. Dihydrofolate + NADP+ <=> Folate + NADPH + H+ (R02236, EC 1.5.1.3). Catalysed by dihydrofolate reductase: K3721_06240.

## Other genes on the map
* gcvP (K3721_13780): aminomethyl-transferring glycine dehydrogenase [K00281; EC 1.4.4.2]
* lpdA (K3721_03375): dihydrolipoyl dehydrogenase [K00382; EC 1.8.1.4]
* lpdA (K3721_07945): dihydrolipoyl dehydrogenase [K00382; EC 1.8.1.4]
* lpdA (K3721_13755): dihydrolipoyl dehydrogenase [K00382; EC 1.8.1.4]
* lpdA (K3721_20465): dihydrolipoyl dehydrogenase [K00382; EC 1.8.1.4]
* gcvH (K3721_13275): glycine cleavage system protein GcvH [K02437]
* gcvH (K3721_13775): glycine cleavage system protein GcvH [K02437]

## Modules complete in this genome
* C1-unit interconversion, prokaryotes (M00140)
* Betaine biosynthesis, choline => betaine (M00555)
* Glycine cleavage system (M00621)
